Organism: Elaeis guineensis
Source: MapMan bin assignment (PLAZA 5.0)

Component CSN1 (2):
p5.00_sc00016_p0124 p5.00_sc00002_p0347

Component CSN2 (3):
p5.00_sc00094_p0050, p5.00_sc00094_p0051, p5.00_sc00210_p0012

Component CSN3 (1):
p5.00_sc00190_p0010

Component CSN4 (1):
p5.00_sc00106_p0027

Component CSN5 (2):
p5.00_sc00019_p0166, p5.00_sc00042_p0100

Component CSN6 (2):
p5.00_sc00055_p0066, p5.00_sc00198_p0025

Component CSN7 (2):
p5.00_sc00023_p0131, p5.00_sc00002_p0178

Component CSN8 (1):
p5.00_sc00012_p0152

MapMan bin: Protein homeostasis > ubiquitin-proteasome system > ubiquitin-fold protein deconjugation > RUB deconjugation > COP9 signalosome complex
Identifier: 19.2.3.3.1
Parent bin: Protein homeostasis > ubiquitin-proteasome system > ubiquitin-fold protein deconjugation > RUB deconjugation
Child terms with annotated genes: Protein homeostasis > ubiquitin-proteasome system > ubiquitin-fold protein deconjugation > RUB deconjugation > COP9 signalosome complex > component CSN1 (2); Protein homeostasis > ubiquitin-proteasome system > ubiquitin-fold protein deconjugation > RUB deconjugation > COP9 signalosome complex > component CSN2 (3); Protein homeostasis > ubiquitin-proteasome system > ubiquitin-fold protein deconjugation > RUB deconjugation > COP9 signalosome complex > component CSN3 (1); Protein homeostasis > ubiquitin-proteasome system > ubiquitin-fold protein deconjugation > RUB deconjugation > COP9 signalosome complex > component CSN4 (1); Protein homeostasis > ubiquitin-proteasome system > ubiquitin-fold protein deconjugation > RUB deconjugation > COP9 signalosome complex > component CSN5 (2); Protein homeostasis > ubiquitin-proteasome system > ubiquitin-fold protein deconjugation > RUB deconjugation > COP9 signalosome complex > component CSN6 (2); Protein homeostasis > ubiquitin-proteasome system > ubiquitin-fold protein deconjugation > RUB deconjugation > COP9 signalosome complex > component CSN7 (2); Protein homeostasis > ubiquitin-proteasome system > ubiquitin-fold protein deconjugation > RUB deconjugation > COP9 signalosome complex > component CSN8 (1)
